Pathway: Porphyrin metabolism - Amycolatopsis mediterranei S699
KEGG pathway amm00860
Organism: Amycolatopsis mediterranei S699 (Prokaryotes > Bacteria > Actinomycetota > Amycolatopsis)
Projected from a reference pathway through KEGG orthologs, so not all of it need apply to this organism.
Class: Metabolism > Metabolism of cofactors and vitamins

Heme biosynthesis, plants and bacteria, glutamate => heme (module M00121, complete in this genome)
Step 1: L-Glutamate => L-Glutamyl-tRNA(Glu). tRNA(Glu) + L-Glutamate + ATP <=> L-Glutamyl-tRNA(Glu) + Diphosphate + AMP (R05578, EC 6.1.1.17). Catalysed by glutamyl-tRNA synthetase: gltX (AMES_4087).
Step 2: L-Glutamyl-tRNA(Glu) => (S)-4-Amino-5-oxopentanoate. L-Glutamyl-tRNA(Glu) + NADPH + H+ <=> (S)-4-Amino-5-oxopentanoate + tRNA(Glu) + NADP+ (R04109, EC 1.2.1.70). Catalysed by glutamyl-tRNA reductase: hemA (AMES_0479).
Step 3: (S)-4-Amino-5-oxopentanoate => 5-Aminolevulinate. 5-Aminolevulinate <=> (S)-4-Amino-5-oxopentanoate (R02272, EC 5.4.3.8). Catalysed by glutamate-1-semialdehyde 2,1-aminomutase: hemL (AMES_0493), hemL (AMES_0558).
Step 4: 5-Aminolevulinate => Porphobilinogen. 2 5-Aminolevulinate <=> Porphobilinogen + 2 H2O (R00036, EC 4.2.1.24). Catalysed by porphobilinogen synthase: hemB (AMES_0484).
Step 5: Porphobilinogen => Hydroxymethylbilane. 4 Porphobilinogen + H2O <=> Hydroxymethylbilane + 4 Ammonia (R00084, EC 2.5.1.61). Catalysed by hydroxymethylbilane synthase: hemC (AMES_0480).
Step 6: Hydroxymethylbilane => Uroporphyrinogen III. Hydroxymethylbilane <=> Uroporphyrinogen III + H2O (R03165, EC 4.2.1.75). Catalysed by uroporphyrinogen-III synthase: hemD (AMES_1119), hemD (AMES_1124); uroporphyrinogen III methyltransferase / synthase: hemD (AMES_0481).
Step 7: Uroporphyrinogen III => Coproporphyrinogen III. Uroporphyrinogen III <=> Coproporphyrinogen III + 4 CO2 (R03197, EC 4.1.1.37). Catalysed by uroporphyrinogen decarboxylase: hemE (AMES_2615).
Step 8: Coproporphyrinogen III => Protoporphyrinogen IX. Coproporphyrinogen III + Oxygen <=> Protoporphyrinogen IX + 2 CO2 + 2 H2O (R03220, EC 1.3.3.3). Catalysed by coproporphyrinogen III oxidase: hemF (AMES_2760).
Step 9: Protoporphyrinogen IX => Protoporphyrin. Protoporphyrinogen IX + 3 Oxygen <=> Protoporphyrin + 3 Hydrogen peroxide (R03222, EC 1.3.3.4). Catalysed by protoporphyrinogen/coproporphyrinogen III oxidase: hemY (AMES_2616). Alternatively: Protoporphyrinogen IX + 3 Quinone <=> Protoporphyrin + 3 Hydroquinone (R09489, EC 1.3.5.3). Catalysed by menaquinone-dependent protoporphyrinogen oxidase: hemG (AMES_4107).
Step 10: Protoporphyrin => Heme. Protoporphyrin + Fe2+ <=> Heme + 2 H+ (R00310, EC 4.98.1.1). Catalysed by protoporphyrin/coproporphyrin ferrochelatase: hemH (AMES_4878).

Cobalamin biosynthesis, cobyrinate a,c-diamide => cobalamin (module M00122, complete in this genome)
Step 1: Cob(II)yrinate a,c diamide => Adenosyl cobyrinate a,c diamide. 2 ATP + 2 Cob(II)yrinate a,c diamide + [Reduced NADPH---hemoprotein reductase] <=> 2 Triphosphate + 2 Adenosyl cobyrinate a,c diamide + [Oxidized NADPH---hemoprotein reductase] (R12184, EC 2.5.1.17). Catalysed by cob(I)alamin adenosyltransferase: AMES_7655; cob(I)alamin adenosyltransferase: cobO (AMES_6945).
Step 2: Adenosyl cobyrinate a,c diamide => Adenosyl cobyrinate hexaamide. Adenosyl cobyrinate a,c diamide + 4 L-Glutamine + 4 ATP + 4 H2O <=> Adenosyl cobyrinate hexaamide + 4 L-Glutamate + 4 Orthophosphate + 4 ADP (R05225, EC 6.3.5.10). Catalysed by adenosylcobyric acid synthase: cobQ (AMES_6936).
Step 3: Adenosyl cobyrinate hexaamide => Adenosyl cobinamide. ATP + Adenosyl cobyrinate hexaamide + (R)-1-Aminopropan-2-ol <=> ADP + Orthophosphate + Adenosyl cobinamide (R07302, EC 6.3.1.10). Catalysed by adenosylcobinamide-phosphate synthase: cobD (AMES_1158), cobD (AMES_6937).
Step 4: Adenosyl cobinamide => Adenosyl cobinamide phosphate. Adenosyl cobinamide + ATP <=> Adenosyl cobinamide phosphate + ADP (R05221, EC 2.7.1.156). Catalysed by adenosylcobinamide kinase / adenosylcobinamide-phosphate guanylyltransferase: cobP (AMES_6938). Alternatively: Adenosyl cobinamide + GTP <=> Adenosyl cobinamide phosphate + GDP (R06558, EC 2.7.1.156). Catalysed by adenosylcobinamide kinase / adenosylcobinamide-phosphate guanylyltransferase: cobP.
- Alternative to steps 3-4: Adenosyl cobyrinate hexaamide => Adenosyl cobinamide phosphate. Adenosyl cobyrinate hexaamide + D-1-Aminopropan-2-ol O-phosphate + ATP <=> Adenosyl cobinamide phosphate + ADP + Orthophosphate (R06529, EC 6.3.1.10). Catalysed by adenosylcobinamide-phosphate synthase: cobD.
Step 5: Adenosyl cobinamide phosphate => Adenosine-GDP-cobinamide. Adenosyl cobinamide phosphate + GTP <=> Adenosine-GDP-cobinamide + Diphosphate (R05222, EC 2.7.7.62). Catalysed by adenosylcobinamide kinase / adenosylcobinamide-phosphate guanylyltransferase: cobP.
Step 6: New starting compound: Dimethylbenzimidazole => N1-(5-Phospho-alpha-D-ribosyl)-5,6-dimethylbenzimidazole. Nicotinate D-ribonucleotide + Dimethylbenzimidazole <=> Nicotinate + N1-(5-Phospho-alpha-D-ribosyl)-5,6-dimethylbenzimidazole + H+ (R04148, EC 2.4.2.21). Catalysed by nicotinate-nucleotide--dimethylbenzimidazole phosphoribosyltransferase: cobU (AMES_2160), cobU (AMES_6939).
Step 7: N1-(5-Phospho-alpha-D-ribosyl)-5,6-dimethylbenzimidazole => alpha-Ribazole. N1-(5-Phospho-alpha-D-ribosyl)-5,6-dimethylbenzimidazole + H2O <=> alpha-Ribazole + Orthophosphate (R04594, EC 3.1.3.73). Catalysed by ribonuclease H / adenosylcobalamin/alpha-ribazole phosphatase: AMES_1167.
Step 8: Adenosine-GDP-cobinamide + alpha-Ribazole => Cobamide coenzyme. Cobamide coenzyme + GMP <=> Adenosine-GDP-cobinamide + alpha-Ribazole (R05223, EC 2.7.8.26). Catalysed by adenosylcobinamide-GDP ribazoletransferase: cobS (AMES_6940).

Heme biosynthesis, bacteria, glutamyl-tRNA => coproporphyrin III => heme (module M00926, complete in this genome)
Step 1: L-Glutamyl-tRNA(Glu) => (S)-4-Amino-5-oxopentanoate. Reaction R04109 (hemA), as in step 2 of module M00121.
Step 2: (S)-4-Amino-5-oxopentanoate => 5-Aminolevulinate. Reaction R02272 (hemL), as in step 3 of module M00121.
Step 3: 5-Aminolevulinate => Porphobilinogen. Reaction R00036 (hemB), as in step 4 of module M00121.
Step 4: Porphobilinogen => Hydroxymethylbilane. Reaction R00084 (hemC), as in step 5 of module M00121.
Step 5: Hydroxymethylbilane => Uroporphyrinogen III. Reaction R03165 (hemD), as in step 6 of module M00121.
Step 6: Uroporphyrinogen III => Coproporphyrinogen III. Reaction R03197 (hemE), as in step 7 of module M00121.
Step 7: Coproporphyrinogen III => Coproporphyrin III. Coproporphyrinogen III + 3 Oxygen <=> Coproporphyrin III + 3 Hydrogen peroxide (R04178, EC 1.3.3.15). Catalysed by protoporphyrinogen/coproporphyrinogen III oxidase: hemY.
Step 8: Coproporphyrin III => Fe-coproporphyrin III. Fe-coproporphyrin III + 2 H+ <=> Coproporphyrin III + Fe2+ (R11329, EC 4.99.1.9). Catalysed by protoporphyrin/coproporphyrin ferrochelatase: hemH.
Step 9: Fe-coproporphyrin III => Heme. Fe-coproporphyrin III + 2 Hydrogen peroxide <=> Heme + 2 CO2 + 4 H2O (R11522, EC 1.3.98.5). Catalysed by hydrogen peroxide-dependent heme synthase: AMES_2617.

Siroheme biosynthesis, glutamyl-tRNA => siroheme (module M00846, complete in this genome)
Step 1: L-Glutamyl-tRNA(Glu) => (S)-4-Amino-5-oxopentanoate. Reaction R04109 (hemA), as in step 2 of module M00121.
Step 2: (S)-4-Amino-5-oxopentanoate => 5-Aminolevulinate. Reaction R02272 (hemL), as in step 3 of module M00121.
Step 3: 5-Aminolevulinate => Porphobilinogen. Reaction R00036 (hemB), as in step 4 of module M00121.
Step 4: Porphobilinogen => Hydroxymethylbilane. Reaction R00084 (hemC), as in step 5 of module M00121.
Step 5: Hydroxymethylbilane => Uroporphyrinogen III. Reaction R03165 (hemD), as in step 6 of module M00121.
Step 6: Uroporphyrinogen III => Precorrin 2. 2 S-Adenosyl-L-methionine + Uroporphyrinogen III <=> 2 S-Adenosyl-L-homocysteine + Precorrin 2 (R03194, EC 2.1.1.107). Catalysed by uroporphyrin-III C-methyltransferase / precorrin-2 dehydrogenase / sirohydrochlorin ferrochelatase: cysG (AMES_4940); uroporphyrinogen III methyltransferase / synthase: hemD.
Step 7: Precorrin 2 => Sirohydrochlorin. Precorrin 2 + NAD+ <=> Sirohydrochlorin + NADH + H+ (R03947, EC 1.3.1.76). Catalysed by uroporphyrin-III C-methyltransferase / precorrin-2 dehydrogenase / sirohydrochlorin ferrochelatase: cysG.
Step 8: Sirohydrochlorin => Siroheme. Siroheme + 2 H+ <=> Fe2+ + Sirohydrochlorin (R02864, EC 4.99.1.4). Catalysed by uroporphyrin-III C-methyltransferase / precorrin-2 dehydrogenase / sirohydrochlorin ferrochelatase: cysG.

Cobalamin biosynthesis, aerobic, uroporphyrinogen III => precorrin 2 => cobyrinate a,c-diamide (module M00925, partly present)
Step 1: Uroporphyrinogen III => Precorrin 2. Reaction R03194 (cysG, hemD), as in step 6 of module M00846.
Step 2: Precorrin 2 => Precorrin 3A. S-Adenosyl-L-methionine + Precorrin 2 <=> S-Adenosyl-L-homocysteine + Precorrin 3A + H+ (R03948, EC 2.1.1.130). Catalysed by precorrin-2 C20-methyltransferase / precorrin-3B C17-methyltransferase: cobI (AMES_6953).
Step 3: Precorrin 3A => Precorrin 3B. Precorrin 3A + Oxygen + NADH + H+ <=> Precorrin 3B + NAD+ + H2O (R05217, EC 1.14.13.83). Catalysed by precorrin-3B synthase: cobG (AMES_6955).
Step 4: Precorrin 3B => Precorrin 4. S-Adenosyl-L-methionine + Precorrin 3B <=> S-Adenosyl-L-homocysteine + Precorrin 4 (R05180, EC 2.1.1.131). Catalysed by precorrin-2 C20-methyltransferase / precorrin-3B C17-methyltransferase: cobI.
Step 5: Precorrin 4 => Precorrin 5. S-Adenosyl-L-methionine + Precorrin 4 <=> S-Adenosyl-L-homocysteine + Precorrin 5 (R05181, EC 2.1.1.133). Catalysed by precorrin-4/cobalt-precorrin-4 C11-methyltransferase: cobM (AMES_6948).
Step 6: Precorrin 5 => Precorrin 6X. Precorrin 6X + Acetate + S-Adenosyl-L-homocysteine <=> Precorrin 5 + S-Adenosyl-L-methionine + H2O (R05219, EC 2.1.1.152). Catalysed by precorrin-6A synthase: cobF (AMES_6793).
Step 7: Precorrin 6X => Precorrin 6Y. Precorrin 6Y + NADP+ <=> Precorrin 6X + NADPH + H+ (R05150, EC 1.3.1.54). Catalysed by precorrin-6A/cobalt-precorrin-6A reductase: cobK (AMES_6950).
Step 8: Precorrin 6Y => Precorrin 8X. 2 S-Adenosyl-L-methionine + Precorrin 6Y <=> 2 S-Adenosyl-L-homocysteine + Precorrin 8X + CO2 (R05149, EC 2.1.1.132). Catalysed by precorrin-6B C5,15-methyltransferase / cobalt-precorrin-6B C5,C15-methyltransferase: cobL (AMES_6947).
Step 9: Precorrin 8X <=> Hydrogenobyrinate (R05177, EC 5.4.99.61). Catalysed by precorrin-8X/cobalt-precorrin-8 methylmutase: cobH (AMES_6954).
Step 10: Hydrogenobyrinate => Hydrogenobyrinate a,c diamide. Hydrogenobyrinate + 2 L-Glutamine + 2 ATP + 2 H2O <=> Hydrogenobyrinate a,c diamide + 2 Orthophosphate + 2 L-Glutamate + 2 ADP (R05224, EC 6.3.5.9). Catalysed by cobyrinic acid a,c-diamide synthase: cobB (AMES_6944).
Step 11: Hydrogenobyrinate a,c diamide => Cob(II)yrinate a,c diamide. Hydrogenobyrinate a,c diamide + Cobalt ion + ATP + H2O <=> Cob(II)yrinate a,c diamide + Orthophosphate + ADP + H+ (R05227, EC 6.6.1.2). Catalysed by cobaltochelatase CobN: cobN (AMES_6961).

Further reactions
- Cobalt-sirohydrochlorin => Cobalt-factor III. Cobalt-sirohydrochlorin + S-Adenosyl-L-methionine <=> Cobalt-factor III + S-Adenosyl-L-homocysteine (R05808, EC 2.1.1.151). Catalysed by precorrin-2 C20-methyltransferase / precorrin-3B C17-methyltransferase: cobI.
- Cobalt-precorrin 4 => Cobalt-precorrin 5A. Cobalt-precorrin 4 + S-Adenosyl-L-methionine <=> Cobalt-precorrin 5A + S-Adenosyl-L-homocysteine (R05810, EC 2.1.1.271). Catalysed by precorrin-4/cobalt-precorrin-4 C11-methyltransferase: cobM.
- Cobalt-precorrin 6 => Cobalt-dihydro-precorrin 6. Cobalt-precorrin 6 + NADH + H+ <=> Cobalt-dihydro-precorrin 6 + NAD+ (R05812, EC 1.3.1.106). Catalysed by precorrin-6A/cobalt-precorrin-6A reductase: cobK.
- Cobalt-dihydro-precorrin 6 => Cobalt-precorrin 7. Cobalt-dihydro-precorrin 6 + S-Adenosyl-L-methionine <=> Cobalt-precorrin 7 + S-Adenosyl-L-homocysteine + CO2 (R07774, EC 2.1.1.196). Catalysed by precorrin-6B C5,15-methyltransferase / cobalt-precorrin-6B C5,C15-methyltransferase: cobL.
- Cobalt-precorrin 7 => Cobalt-precorrin 8. Cobalt-precorrin 7 + S-Adenosyl-L-methionine <=> Cobalt-precorrin 8 + S-Adenosyl-L-homocysteine (R07775, EC 2.1.1.289). Catalysed by precorrin-6B C5,15-methyltransferase / cobalt-precorrin-6B C5,C15-methyltransferase: cobL.
- Cobalt-precorrin 8 <=> Cobyrinate (R05814, EC 5.4.99.60). Catalysed by precorrin-8X/cobalt-precorrin-8 methylmutase: cobH.
- Cobyrinate => Cob(II)yrinate a,c diamide. Cobyrinate + 2 L-Glutamine + 2 ATP + 2 H2O <=> Cob(II)yrinate a,c diamide + 2 L-Glutamate + 2 ADP + 2 Orthophosphate (R05815, EC 6.3.5.11). Catalysed by cobyrinic acid a,c-diamide synthase: cobB.
- Cob(I)yrinate a,c diamide => Adenosyl cobyrinate a,c diamide. Cob(I)yrinate a,c diamide + ATP <=> Adenosyl cobyrinate a,c diamide + Triphosphate (R05220, EC 2.5.1.17). Catalysed by cob(I)alamin adenosyltransferase: AMES_7655; cob(I)alamin adenosyltransferase: cobO.
- Uroporphyrinogen I => Coproporphyrinogen I. Uroporphyrinogen I <=> Coproporphyrinogen I + 4 CO2 (R04972, EC 4.1.1.37). Catalysed by uroporphyrinogen decarboxylase: hemE.
- Protoporphyrin => Magnesium protoporphyrin. ATP + Protoporphyrin + Magnesium cation + H2O <=> ADP + Orthophosphate + Magnesium protoporphyrin + 2 H+ (R03877, EC 6.6.1.1). Catalysed by magnesium chelatase subunit D: chlD (AMES_6946); magnesium chelatase subunit I: chlI (AMES_4875).
- Fe2+ => Fe3+. Oxygen + 4 Fe2+ + 4 H+ <=> 4 Fe3+ + 2 H2O (R00078, EC 1.16.3.1). Catalysed by bacterioferritin B: AMES_7352, AMES_0144.
- Biliverdin => Bilirubin. Bilirubin + Oxidised coenzyme F420-(gamma-Glu)n <=> Biliverdin + Reduced coenzyme F420-(gamma-Glu)n (R12481, EC 1.3.98.-). Catalysed by F420H(2)-dependent biliverdin reductase: AMES_1487.
- Heme => Heme O. Heme + H2O + trans,trans-Farnesyl diphosphate <=> Heme O + Diphosphate (R07411, EC 2.5.1.141). Catalysed by heme o synthase: cyoE (AMES_2782).
- Heme O => Heme A. Heme O + H2O + 2 Acceptor <=> Heme A + 2 Reduced acceptor (R07412, EC 1.17.99.9). Catalysed by heme a synthase: AMES_2795.
- Heme => Biliverdin + Fe2+. Heme + 6 Reduced ferredoxin + 3 Oxygen + 6 H+ <=> Biliverdin + Fe2+ + CO + 6 Oxidized ferredoxin + 3 H2O (R11579, EC 1.14.15.20). Catalysed by heme oxygenase (biliverdin-producing, ferredoxin): AMES_8347.
- Cob(I)alamin => Cobamide coenzyme. ATP + Cob(I)alamin <=> Triphosphate + Cobamide coenzyme (R01492, EC 2.5.1.17). Catalysed by cob(I)alamin adenosyltransferase: AMES_7655; cob(I)alamin adenosyltransferase: cobO.
- Cobinamide => Adenosyl cobinamide. ATP + Cobinamide <=> Triphosphate + Adenosyl cobinamide (R07268, EC 2.5.1.17). Catalysed by cob(I)alamin adenosyltransferase: AMES_7655; cob(I)alamin adenosyltransferase: cobO.

Modules complete in this genome
- Heme biosynthesis, plants and bacteria, glutamate => heme (M00121)
- Cobalamin biosynthesis, cobyrinate a,c-diamide => cobalamin (M00122)
- Siroheme biosynthesis, glutamyl-tRNA => siroheme (M00846)
- Heme biosynthesis, bacteria, glutamyl-tRNA => coproporphyrin III => heme (M00926)
